Pathway: N-Glycan biosynthesis - Drosophila yakuba
KEGG pathway dya00510
Organism: Drosophila yakuba (Eukaryotes > Animals > Insects > Diptera)
Derived from the reference map by orthology, which does not show that the pathway is active here.
Class: Metabolism > Glycan biosynthesis and metabolism

[N-glycan precursor biosynthesis (module M00055, complete in this genome)]
1. Dolichyl phosphate => N-Acetyl-D-glucosaminyldiphosphodolichol. UDP-N-acetyl-alpha-D-glucosamine + Dolichyl phosphate <=> UMP + N-Acetyl-D-glucosaminyldiphosphodolichol (R05969, EC 2.7.8.15). Catalysed by UDP-N-acetylglucosamine--dolichyl-phosphate N-acetylglucosaminephosphotransferase: Dyak_GE18620.
2. N-Acetyl-D-glucosaminyldiphosphodolichol => N,N'-Chitobiosyldiphosphodolichol. UDP-N-acetyl-D-glucosamine + N-Acetyl-D-glucosaminyldiphosphodolichol <=> UDP + N,N'-Chitobiosyldiphosphodolichol (R05970, EC 2.4.1.141). Catalysed by beta-1,4-N-acetylglucosaminyltransferase: Dyak_GE10474; beta-1,4-N-acetylglucosaminyltransferase: Dyak_GE17190.
3. N,N'-Chitobiosyldiphosphodolichol => (GlcNAc)2 (Man)1 (PP-Dol)1. GDP-D-mannose + N,N'-Chitobiosyldiphosphodolichol <=> GDP + G00003 (R05972, EC 2.4.1.142). Catalysed by beta-1,4-mannosyltransferase: Dyak_GE25241.
4. (GlcNAc)2 (Man)1 (PP-Dol)1 => (GlcNAc)2 (Man)2 (PP-Dol)1. GDP-D-mannose + G00003 <=> GDP + G00004 (R05973, EC 2.4.1.132). Catalysed by alpha-1,3/alpha-1,6-mannosyltransferase: Dyak_GE20359.
5. (GlcNAc)2 (Man)2 (PP-Dol)1 => (GlcNAc)2 (Man)3 (PP-Dol)1. GDP-D-mannose + G00004 <=> GDP + G00005 (R06238, EC 2.4.1.257). Catalysed by alpha-1,3/alpha-1,6-mannosyltransferase: Dyak_GE20359.
6. (GlcNAc)2 (Man)3 (PP-Dol)1 => (GlcNAc)2 (Man)4 (PP-Dol)1. G00005 + GDP-D-mannose <=> G10526 + GDP (R06127, EC 2.4.1.131). Catalysed by alpha-1,2-mannosyltransferase: Dyak_GE19778, Dyak_GE23039.
7. (GlcNAc)2 (Man)4 (PP-Dol)1 => (GlcNAc)2 (Man)5 (PP-Dol)1. G10526 + GDP-D-mannose <=> G00006 + GDP (R06128, EC 2.4.1.131). Catalysed by alpha-1,2-mannosyltransferase: Dyak_GE19778, Dyak_GE23039.
8. (GlcNAc)2 (Man)5 (PP-Dol)1 => (GlcNAc)2 (Man)6 (PP-Dol)1. Dolichyl phosphate D-mannose + G00006 <=> Dolichyl phosphate + G10595 (R06258, EC 2.4.1.258). Catalysed by alpha-1,3-mannosyltransferase: Dyak_GE11542.
9. (GlcNAc)2 (Man)6 (PP-Dol)1 => (GlcNAc)2 (Man)7 (PP-Dol)1. Dolichyl phosphate D-mannose + G10595 <=> Dolichyl phosphate + G10596 (R06259, EC 2.4.1.259). Catalysed by alpha-1,2-mannosyltransferase: Dyak_GE23573.
10. (GlcNAc)2 (Man)7 (PP-Dol)1 => (GlcNAc)2 (Man)8 (PP-Dol)1. Dolichyl phosphate D-mannose + G10596 <=> Dolichyl phosphate + G10597 (R06260, EC 2.4.1.260). Catalysed by alpha-1,6-mannosyltransferase: Dyak_GE25981.
11. (GlcNAc)2 (Man)8 (PP-Dol)1 => (GlcNAc)2 (Man)9 (PP-Dol)1. Dolichyl phosphate D-mannose + G10597 <=> Dolichyl phosphate + G00007 (R06261, EC 2.4.1.261). Catalysed by alpha-1,2-mannosyltransferase: Dyak_GE23573.
12. From the substrate of step 1: Dolichyl phosphate => Dolichyl beta-D-glucosyl phosphate. UDP-glucose + Dolichyl phosphate <=> UDP + Dolichyl beta-D-glucosyl phosphate (R01005, EC 2.4.1.117). Catalysed by dolichyl-phosphate beta-glucosyltransferase: Dyak_GE11069.
13. Dolichyl beta-D-glucosyl phosphate + (GlcNAc)2 (Man)9 (PP-Dol)1 => (Glc)1 (GlcNAc)2 (Man)9 (PP-Dol)1. Dolichyl D-glucosyl phosphate + G00007 <=> Dolichyl phosphate + G10598 (R06262, EC 2.4.1.267). Catalysed by alpha-1,3-glucosyltransferase: Dyak_GE18933.
14. (Glc)1 (GlcNAc)2 (Man)9 (PP-Dol)1 => (Glc)2 (GlcNAc)2 (Man)9 (PP-Dol)1. Dolichyl D-glucosyl phosphate + G10598 <=> Dolichyl phosphate + G10599 (R06263, EC 2.4.1.265). Catalysed by alpha-1,3-glucosyltransferase: Dyak_GE16775.
15. (Glc)2 (GlcNAc)2 (Man)9 (PP-Dol)1 => (Glc)3 (GlcNAc)2 (Man)9 (PP-Dol)1. Dolichyl D-glucosyl phosphate + G10599 <=> Dolichyl phosphate + G00008 (R06264, EC 2.4.1.256). Catalysed by alpha-1,2-glucosyltransferase: Dyak_GE21795.

[N-glycan precursor trimming (module M00073, complete in this genome)]
1. (Glc)3 (GlcNAc)2 (Man)9 (Asn)1 => (Glc)2 (GlcNAc)2 (Man)9 (Asn)1. H2O + G00009 <=> beta-D-Glucose + G00171 (R05979, EC 3.2.1.106). Catalysed by mannosyl-oligosaccharide glucosidase: Dyak_GE17302.
2. (Glc)2 (GlcNAc)2 (Man)9 (Asn)1 => (Glc)1 (GlcNAc)2 (Man)9 (Asn)1. H2O + G00171 <=> D-Glucose + G00010 (R05980, EC 3.2.1.207). Catalysed by mannosyl-oligosaccharide alpha-1,3-glucosidase: Dyak_GE15288.
3. (Glc)1 (GlcNAc)2 (Man)9 (Asn)1 => (GlcNAc)2 (Man)9 (Asn)1. H2O + G00010 <=> D-Glucose + G00011 (R05981, EC 3.2.1.207). Catalysed by mannosyl-oligosaccharide alpha-1,3-glucosidase: Dyak_GE15288.
4. (GlcNAc)2 (Man)9 (Asn)1 => (GlcNAc)2 (Man)8 (Asn)1. H2O + G00011 <=> D-Mannose + G10694 (R06722, EC 3.2.1.209). Catalysed by endoplasmic reticulum Man9GlcNAc2 1,2-alpha-mannosidase: Dyak_GE10478.
5. (GlcNAc)2 (Man)8 (Asn)1 => (GlcNAc)2 (Man)5 (Asn)1. G10694 + 3 H2O <=> G00012 + 3 D-Mannose (R12479, EC 3.2.1.113). Catalysed by mannosyl-oligosaccharide alpha-1,2-mannosidase: Dyak_GE15405, Dyak_GE29211.

[N-glycan biosynthesis, complex type (module M00075, partly present)]
1. (GlcNAc)3 (Man)5 (Asn)1 => (GlcNAc)3 (Man)3 (Asn)1. G00013 + 2 H2O <=> G00014 + 2 alpha-D-Mannose (R05984, EC 3.2.1.114). Catalysed by alpha-mannosidase II: Dyak_GE25950.
2. (GlcNAc)3 (Man)3 (Asn)1 => (GlcNAc)4 (Man)3 (Asn)1. UDP-N-acetyl-D-glucosamine + G00014 <=> UDP + G00015 (R05985, EC 2.4.1.143). Catalysed by alpha-1,6-mannosyl-glycoprotein beta-1,2-N-acetylglucosaminyltransferase: Dyak_GE23425.
3. (GlcNAc)4 (Man)3 (Asn)1 => (GlcNAc)5 (Man)3 (Asn)1. UDP-N-acetyl-D-glucosamine + G00015 <=> UDP + G00019 (R05986, EC 2.4.1.144). Catalysed by beta-1,4-mannosyl-glycoprotein beta-1,4-N-acetylglucosaminyltransferase: Dyak_GE11886.
4. From the product of step 2: (GlcNAc)4 (Man)3 (Asn)1 => (GlcNAc)5 (Man)3 (Asn)1. UDP-N-acetyl-D-glucosamine + G00015 <=> UDP + G00020 (R05987, EC 2.4.1.145). Catalysed by alpha-1,3-mannosylglycoprotein beta-1,4-N-acetylglucosaminyltransferase A/B: Dyak_GE20004, Dyak_GE22027.
5. (GlcNAc)5 (Man)3 (Asn)1 => (GlcNAc)6 (Man)3 (Asn)1. Reaction R05991. No gene is listed for this step.
6. (GlcNAc)6 (Man)3 (Asn)1 => (GlcNAc)7 (Man)3 (Asn)1. Reaction R05992. No gene is listed for this step.
7. From the product of step 2: (GlcNAc)4 (Man)3 (Asn)1 => Core fucose. GDP-L-fucose + G00015 <=> GDP + Core fucose (R05988, EC 2.4.1.68). Catalysed by glycoprotein 6-alpha-L-fucosyltransferase: Dyak_FucT6 (Dyak_GE17606).
8. Core fucose => (Gal)2 (GlcNAc)4 (LFuc)1 (Man)3 (Asn)1. Reaction R05989. No gene is listed for this step.
9. (Gal)2 (GlcNAc)4 (LFuc)1 (Man)3 (Asn)1 => DS 3. Reaction R05990. No gene is listed for this step.

[Further reactions]
- (Glc)3 (GlcNAc)2 (Man)9 (PP-Dol)1 + Protein asparagine => Dolichyl diphosphate + (Glc)3 (GlcNAc)2 (Man)9 (Asn)1. Protein asparagine + G00008 <=> Dolichyl diphosphate + G00009 (R05976, EC 2.4.99.18). Catalysed by dolichyl-diphosphooligosaccharide---protein glycosyltransferase subunit 4: Dyak_GE22313; dolichyl-diphosphooligosaccharide---protein glycosyltransferase: Dyak_GE10744, Dyak_GE15319; dolichyl-diphosphooligosaccharide---protein glycosyltransferase subunit 1 (ribophorin I): Dyak_GE26020; dolichyl-diphosphooligosaccharide---protein glycosyltransferase subunit 2 (ribophorin II): Dyak_GE13963; dolichyl-diphosphooligosaccharide---protein glycosyltransferase subunit DAD1/OST2: Dyak_GE11027; dolichyl-diphosphooligosaccharide---protein glycosyltransferase subunit DDOST/WBP1: Dyak_GE17411; dolichyl-diphosphooligosaccharide---protein glycosyltransferase subunit MAGT1/TUSC3: Dyak_GE11063; oligosaccharyltransferase complex subunit OSTC: Dyak_GE14881; transmembrane protein 258: Dyak_GE22186; dolichyl-diphosphooligosaccharide--protein glycosyltransferase subunit KCP2: Dyak_GE25884.
- Dolichol => Dolichyl phosphate. CTP + Dolichol <=> CDP + Dolichyl phosphate (R01018, EC 2.7.1.108). Catalysed by dolichol kinase: Dyak_GE14052.
- GDP-mannose + Dolichyl phosphate => Dolichyl phosphate D-mannose. GDP-mannose + Dolichyl phosphate <=> GDP + Dolichyl phosphate D-mannose (R01009, EC 2.4.1.83). Catalysed by dolichol-phosphate mannosyltransferase: Dyak_GE12644; dolichol phosphate-mannose biosynthesis regulatory protein: Dyak_GE21356; dolichol-phosphate mannosyltransferase subunit 3: Dyak_GE24441.
- (GlcNAc)2 (Man)5 (Asn)1 => (GlcNAc)3 (Man)5 (Asn)1. UDP-N-acetyl-D-glucosamine + G00012 <=> UDP + G00013 (R05983, EC 2.4.1.101). Catalysed by alpha-1,3-mannosyl-glycoprotein beta-1,2-N-acetylglucosaminyltransferase: Dyak_GE13790.
- Polyprenol => Dolichol. Dolichol + NADP+ <=> Polyprenol + NADPH + H+ (R12299, EC 1.3.1.94). Catalysed by 3-oxo-5-alpha-steroid 4-dehydrogenase 3 / polyprenol reductase: Dyak_GE18750.
- ditrans,polycis-Polyprenal => Dolichal. Dolichal + NADP+ <=> ditrans,polycis-Polyprenal + NADPH + H+ (R13444, EC 1.3.1.94). Catalysed by 3-oxo-5-alpha-steroid 4-dehydrogenase 3 / polyprenol reductase: Dyak_GE18750.

[Interactions and regulation (reference wiring, genes placed by orthology)]
- Dyak_GE10478 [MAN1B] is linked to Dyak_GE15405 [MAN1A_C]/Dyak_GE29211 [MAN1A_C] (relation type not given).
- Dyak_GE15405 [MAN1A_C]/Dyak_GE29211 [MAN1A_C] is linked to Dyak_GE13790 [MGAT1] (relation type not given).

[Modules complete in this genome]
- N-glycan precursor biosynthesis (M00055)
- N-glycosylation by oligosaccharyltransferase (M00072)
- N-glycan precursor trimming (M00073)
